MapMan bin: Vesicle trafficking > post-Golgi trafficking > vesicle tethering
Species: Solanum tuberosum
Database: MapMan bin assignment (PLAZA 5.0)
Identifier: 22.3.4
Parent bin: Vesicle trafficking > post-Golgi trafficking
Child terms with annotated genes: Vesicle trafficking > post-Golgi trafficking > vesicle tethering > RAB-GTPase activities (50); Vesicle trafficking > post-Golgi trafficking > vesicle tethering > Golgin-mediated tethering (4); Vesicle trafficking > post-Golgi trafficking > vesicle tethering > RAB-GTPase activation (16); Vesicle trafficking > post-Golgi trafficking > vesicle tethering > RAB-GTPase guanyl-nucleotide exchange (2); Vesicle trafficking > post-Golgi trafficking > vesicle tethering > RAB-GTPase membrane association (15); Vesicle trafficking > post-Golgi trafficking > vesicle tethering > RAB5-RAB7-dependent pathway (7); Vesicle trafficking > post-Golgi trafficking > vesicle tethering > TRAPP-II complex-specific components (2); Vesicle trafficking > post-Golgi trafficking > vesicle tethering > TRAPP-III-complex-specific components (2); Vesicle trafficking > post-Golgi trafficking > vesicle tethering > GARP/EARP complexes (2); Vesicle trafficking > post-Golgi trafficking > vesicle tethering > HOPS/CORVET tethering complexes (6)

Vesicle trafficking > post-Golgi trafficking > vesicle tethering > RAB-GTPase activities (50):
LOC102577689, LOC102580452, LOC102580519, LOC102581739, LOC102581925, LOC102582485, LOC102583392, LOC102583984, LOC102584742, LOC102585175, LOC102585266, LOC102586319, LOC102587231, LOC102587256, LOC102587980, LOC102588475, LOC102588749, LOC102588781, LOC102591005, LOC102591215, LOC102591246, LOC102591326, LOC102591603, LOC102592472, LOC102592580,
LOC102592707, LOC102593940, LOC102593961, LOC102594186, LOC102596483, LOC102598502, LOC102599414, LOC102599653, LOC102600528, LOC102600546, LOC102600575, LOC102600740, LOC102600913, LOC102601055, LOC102603180, LOC102603516, LOC102603544, LOC102603643, LOC102605529, PGSC0003DMG400005419, PGSC0003DMG400012930, PGSC0003DMG400013080, PGSC0003DMG400019719, PGSC0003DMG400031141, PGSC0003DMG400031206

Vesicle trafficking > post-Golgi trafficking > vesicle tethering > Golgin-mediated tethering (4):
- PGSC0003DMG400000197
- PGSC0003DMG400004053
- PGSC0003DMG400012328
- LOC102600308 (golgin candidate 2)

Vesicle trafficking > post-Golgi trafficking > vesicle tethering > RAB-GTPase activation (16):
LOC102604464 LOC102585980 LOC102586750 PGSC0003DMG402010311 LOC102584225 LOC102588158 LOC102587064 LOC102605290 LOC102581749 PGSC0003DMG400003080 PGSC0003DMG402014716 LOC102583943 LOC102591683 LOC102587117 LOC102589093 LOC102580964

Vesicle trafficking > post-Golgi trafficking > vesicle tethering > RAB-GTPase guanyl-nucleotide exchange (2):
PGSC0003DMG401027620, PGSC0003DMG402027620

Vesicle trafficking > post-Golgi trafficking > vesicle tethering > RAB-GTPase membrane association (15):
LOC102578666 LOC102580733 LOC102585165 LOC102585190 LOC102588512 LOC102591195 LOC102591405 LOC102591805 LOC102592193 LOC102592213 LOC102592288 LOC102593545 LOC102593627 LOC102602760 PGSC0003DMG400005677

Vesicle trafficking > post-Golgi trafficking > vesicle tethering > RAB5-RAB7-dependent pathway (7):
LOC102600546, LOC102603314, LOC102601378, PGSC0003DMG400019719, PGSC0003DMG400000644, PGSC0003DMG400019504, LOC102601055

Vesicle trafficking > post-Golgi trafficking > vesicle tethering > TRAPP-II complex-specific components (2):
- LOC102584796 (trafficking protein particle complex subunit 13)
- PGSC0003DMG400006181

Vesicle trafficking > post-Golgi trafficking > vesicle tethering > TRAPP-III-complex-specific components (2):
- LOC102588015 (trafficking protein particle complex subunit 12)
- LOC102600667 (trafficking protein particle complex subunit 11)

Vesicle trafficking > post-Golgi trafficking > vesicle tethering > GARP/EARP complexes (2):
PGSC0003DMG401012873, PGSC0003DMG402012873

Vesicle trafficking > post-Golgi trafficking > vesicle tethering > HOPS/CORVET tethering complexes (6):
- PGSC0003DMG400023478
- PGSC0003DMG400025399
- PGSC0003DMG400003507
- LOC102588597 (vacuolar protein-sorting-associated protein 11 homolog)
- PGSC0003DMG400027646
- PGSC0003DMG400017305
